Pathway: Arginine biosynthesis - Streptococcus tangpeifui
KEGG pathway stag00220
Organism: Streptococcus tangpeifui (Prokaryotes > Bacteria > Bacilli > Streptococcus)
The steps and any description are KEGG's general ones. This genome's genes are matched to them by orthology.
Only part of this genome's gene assignments is listed here.
Class: Metabolism > Amino acid metabolism

Ornithine-ammonia cycle (module M00978, partly present)
(1) Ammonia => L-Glutamine. ATP + L-Glutamate + Ammonia <=> ADP + Orthophosphate + L-Glutamine (R00253, EC 6.3.1.2). Catalysed by glutamine synthetase: glnA (ACFSN5_01410).
(2) L-Glutamine => Carbamoyl phosphate. 2 ATP + L-Glutamine + HCO3- + H2O <=> 2 ADP + Orthophosphate + L-Glutamate + Carbamoyl phosphate (R00575, EC 6.3.5.5). Catalysed by carbamoyl-phosphate synthase large subunit: carB (ACFSN5_05570).
(3) Carbamoyl phosphate => L-Citrulline. Carbamoyl phosphate + L-Ornithine <=> Orthophosphate + L-Citrulline (R01398, EC 2.1.3.3). Catalysed by ornithine carbamoyltransferase: argF (ACFSN5_07870).
(4) L-Citrulline => N-(L-Arginino)succinate. Reaction R01954.
(5) N-(L-Arginino)succinate => L-Arginine. N-(L-Arginino)succinate <=> Fumarate + L-Arginine (R01086, EC 4.3.2.1). Catalysed by argininosuccinate lyase: argH (ACFSN5_01145).
(6) L-Arginine => CO2 + Ammonia. Reaction R13308.

Further reactions
- N-Acetyl-L-glutamate => N-Acetyl-L-glutamate 5-phosphate. ATP + N-Acetyl-L-glutamate <=> ADP + N-Acetyl-L-glutamate 5-phosphate (R02649, EC 2.7.2.8). Catalysed by acetylglutamate kinase: argB (ACFSN5_07095).
- N-Acetyl-L-glutamate 5-phosphate => N-Acetyl-L-glutamate 5-semialdehyde. N-Acetyl-L-glutamate 5-semialdehyde + Orthophosphate + NADP+ <=> N-Acetyl-L-glutamate 5-phosphate + NADPH + H+ (R03443, EC 1.2.1.38). Catalysed by N-acetyl-gamma-glutamyl-phosphate reductase: argC (ACFSN5_07105).
- L-Glutamate <=> Ammonia. L-Glutamate + NADP+ + H2O <=> 2-Oxoglutarate + Ammonia + NADPH + H+ (R00248, EC 1.4.1.4). Catalysed by glutamate dehydrogenase (NADP+): gdhA (ACFSN5_05445).
- L-Glutamine => Ammonia. L-Glutamine + H2O <=> L-Glutamate + Ammonia (R00256, EC 6.3.5.5). Catalysed by carbamoyl-phosphate synthase large subunit: carB.

Modules complete in this genome
- Ornithine biosynthesis, glutamate => ornithine (M00028)
